MapMan bin: Protein biosynthesis > mRNA quality control > Exon Junction complex (EJC) > core components > component Magoh
Species: Quercus lobata
Database: MapMan bin assignment (PLAZA 5.0)
Identifier: 17.3.1.1.2
Parent bin: Protein biosynthesis > mRNA quality control > Exon Junction complex (EJC) > core components

Genes assigned to this bin (2):
- QL04p029953
- QL07p006029
